Carbapenem biosynthesis - Aureimonas sp. SA4125
KEGG pathway auz00332
Organism: Aureimonas sp. SA4125 (Prokaryotes > Bacteria > Alphaproteobacteria > Aureimonas)
Derived from the reference map by orthology, which does not show that the pathway is active here.
Class: Metabolism > Biosynthesis of other secondary metabolites

[Reactions]
- L-Glutamate => L-Glutamyl 5-phosphate. ATP + L-Glutamate <=> ADP + L-Glutamyl 5-phosphate (R00239, EC 2.7.2.11). Catalysed by glutamate 5-kinase: proB (Sa4125_41450).
- L-Glutamyl 5-phosphate => L-Glutamate 5-semialdehyde. L-Glutamate 5-semialdehyde + Orthophosphate + NADP+ <=> L-Glutamyl 5-phosphate + NADPH + H+ (R03313, EC 1.2.1.41). Catalysed by glutamate-5-semialdehyde dehydrogenase: proA (Sa4125_41460).
